FAD biosynthesis in Lysobacter capsici AZ78

Class: Cofactor biosynthesis. Proteins placed by automatic annotation (unreviewed entries).

Sub-pathway: FAD from FMN
Step 1 of 1: FAD synthase (EC 2.7.7.2); riboflavin kinase (EC 2.7.1.26). Genes: AZ78_1150 (A0A108U6T2)
  FMN + ATP + H(+) = FAD + diphosphate [RHEA:17237]
  riboflavin + ATP = FMN + ADP + H(+) [RHEA:14357]
